Organism: Setaria viridis
Source: MapMan bin assignment (PLAZA 5.0)

Genes assigned to this bin (1):
- LOC117852066 (acetolactate synthase 2, chloroplastic)

MapMan bin: Amino acid metabolism > biosynthesis > aspartate family > aspartate-derived amino acids > isoleucine > acetolactate synthase complex > catalytic subunit
Identifier: 4.1.2.2.8.3.1
Parent bin: Amino acid metabolism > biosynthesis > aspartate family > aspartate-derived amino acids > isoleucine > acetolactate synthase complex
